Pathway: Carotenoid biosynthesis - Phreatobacter aquaticus
KEGG pathway paqt00906
Organism: Phreatobacter aquaticus (Prokaryotes > Bacteria > Alphaproteobacteria > Phreatobacter)
Projected from a reference pathway through KEGG orthologs, so not all of it need apply to this organism.
Only part of this genome's gene assignments is listed here.
Class: Metabolism > Metabolism of terpenoids and polyketides

Reactions
- Geranylgeranyl diphosphate => Prephytoene diphosphate. 2 Geranylgeranyl diphosphate <=> Diphosphate + Prephytoene diphosphate (R02065, EC 2.5.1.32). Catalysed by 15-cis-phytoene synthase: E8L99_16930.
- Prephytoene diphosphate => 15-cis-Phytoene. Prephytoene diphosphate <=> Diphosphate + 15-cis-Phytoene (R04218, EC 2.5.1.32). Catalysed by 15-cis-phytoene synthase: E8L99_16930.
- Prephytoene diphosphate => 15-cis-Phytoene. Prephytoene diphosphate <=> all-trans-Phytoene + Diphosphate (R07270, EC 2.5.1.32). Catalysed by 15-cis-phytoene synthase: E8L99_16930.
